A KEGG organism pathway
Organism: Streptomyces solicathayae (Prokaryotes > Bacteria > Actinomycetota > Streptomyces)
Projected from a reference pathway through KEGG orthologs, so not all of it need apply to this organism.
Only part of this genome's gene assignments is listed here.

Reactions:
  Daidzin => Daidzein. Daidzin + H2O <=> Daidzein + beta-D-Glucose (R13051, EC 3.2.1.21). Catalysed by beta-glucosidase: R2D22_31495.
  Genistin => Genistein. Genistin + H2O <=> Genistein + beta-D-Glucose (R13052, EC 3.2.1.21). Catalysed by beta-glucosidase: R2D22_31495.
  Isoquercitrin => Quercetin. Isoquercitrin + H2O <=> Quercetin + beta-D-Glucose (R13065, EC 3.2.1.21). Catalysed by beta-glucosidase: R2D22_31495.
  Naringenin 7-O-beta-D-glucoside => Naringenin. Naringenin 7-O-beta-D-glucoside + H2O <=> Naringenin + beta-D-Glucose (R13081, EC 3.2.1.21). Catalysed by beta-glucosidase: R2D22_31495.

The pathway described above: Degradation of flavonoids - Streptomyces solicathayae
KEGG pathway ssli00946
Class: Metabolism > Biosynthesis of other secondary metabolites

Flavonoids are polyphenolic compounds with the C6-C3-C6 skeleton structure. Natural flavonoids, including their O-glycoside and C-glycoside forms, are synthesized as plant secondary metabolites and thus ubiquitously found in foods of plant origin. Because of the potential health benefits of dietary flavonoids, there has been much interest in characterizing the involvement of gut microbiome and identifying key metabolites and their interactions. For example, equol metabolized from soy products is known to have estrogenic activity.
